DNA replication - Halioglobus japonicus
KEGG pathway hja03030
Organism: Halioglobus japonicus (Prokaryotes > Bacteria > other Gammaproteobacteria > Halioglobus)
Genes are placed on KEGG's reference pathway by orthology. The organism may not use every step.
Class: Genetic Information Processing > Replication and repair

[Genes]
  BST95_16095: hypothetical protein [K02342; EC 2.7.7.7]
  BST95_12450: DNA polymerase III subunit epsilon [K02342; EC 2.7.7.7]
  BST95_08780: DNA polymerase III subunit alpha [K02337; EC 2.7.7.7]
  BST95_12965: hypothetical protein [K02341; EC 2.7.7.7]
  BST95_06120: DNA polymerase III subunit delta [K02340; EC 2.7.7.7]
  BST95_09425: DNA polymerase III subunit chi [K02339; EC 2.7.7.7]
  BST95_02975: DNA polymerase III subunit beta [K02338; EC 2.7.7.7]
  BST95_00155: replicative DNA helicase [K02314; EC 5.6.2.3]
  BST95_01310: DNA primase [K02316; EC 2.7.7.101]
  BST95_06450: single-stranded DNA-binding protein [K03111]
  BST95_08775: ribonuclease HII [K03470; EC 3.1.26.4]
  BST95_02695: DNA polymerase I [K02335; EC 2.7.7.7]
  ligA (BST95_11790): DNA ligase (NAD(+)) LigA [K01972; EC 6.5.1.2]
